KBase model GCF_000023945.1: Pentose and glucuronate interconversions
Organism: Halorhabdus utahensis DSM 12940
11 reactions and 11 genes.
The model file names no subsystems; reactions are grouped by the subsystem or pathway that their identifiers have in BiGG, VMH, KEGG or MetaCyc, so a group may be only a fragment of its pathway.

reaction | equation | compartment | EC | gene rule | PMID
rxn04082_c0: L-ribulose-5-phosphate 4-epimerase | L-ribulose-5-phosphate <-> D-Xylulose5-phosphate | cytosol | 5.1.3.4 | HUTA_RS05610 | -
rxn01199_c0: ATP:D-xylulose 5-phosphotransferase | ATP + D-Lyxulose <-> ADP + H+ + D-Xylulose5-phosphate | cytosol | 2.7.1.17 | HUTA_RS05615 and xylB | -
rxn01044_c0: D-xylose aldose-ketose-isomerase | Xylose <-> D-Lyxulose | cytosol | 5.3.1.5 | xylA | -
rxn00213_c0: UTP:alpha-D-glucose-1-phosphate uridylyltransferase | UTP + Glucose-1-phosphate <-> PPi + UDP-glucose | cytosol | 2.7.7.9 | aglF | -
rxn00211_c0: UDP-glucose:NAD+ 6-oxidoreductase | H2O + 2 NAD + UDP-glucose <-> 2 NADH + 3 H+ + UDPglucuronate | cytosol | 1.1.1.22 | HUTA_RS02405 | -
rxn01457_c0: D-Galacturonate aldose-ketose-isomerase | D-Galacturonate <-> D-Tagaturonate | cytosol | 5.3.1.12 | uxaC and uxaC | -
rxn01775_c0: D-Mannonate:NAD+ 5-oxidoreductase | NAD + D-Mannonate <-> NADH + H+ + D-Fructuronate | cytosol | 1.1.1.57 | HUTA_RS11085 | -
rxn01080_c0: D-glucuronate aldose-ketose-isomerase | Glucuronate <-> D-Fructuronate | cytosol | 5.3.1.12 | uxaC and uxaC | -
rxn01291_c0: L-Arabitol:NADP+ 1-oxidoreductase | NADP + L-Lyxitol <-> NADPH + H+ + L-Arabinose | cytosol | 1.1.1.21 | HUTA_RS09980 | -
rxn01292_c0: L-Arabinose aldose-ketose-isomerase | L-Arabinose <-> L-Ribulose | cytosol | 5.3.1.4 | araA | -
rxn03885_c0: D-mannonate hydro-lyase | D-Mannonate -> H2O + 2-keto-3-deoxygluconate | cytosol | 4.2.1.8 | HUTA_RS04255 | -